RFC4: predicted functional interactions
Reactome functional interaction network. Organism: Homo sapiens.

RFC4 has a predicted functional interaction (classifier score) with ACTL6A (0.94), ATAD5 (0.93), CDC45 (0.96), CDC5L (0.90), CDK1 (0.92), CDK2 (0.93), CDK9 (0.93), CDT1 (0.88), CHAF1A (0.89), CHAF1B (0.94), DBF4 (0.89), DHX9 (0.88), EME1 (0.90), GINS1 (0.92), H2AX (0.89), MCM10 (0.96), MCM3 (0.96), MCM4 (0.88), MCM6 (0.94), MDC1 (0.89), MLH1 (0.91), MSH2 (0.95), MSH6 (0.93), NASP (0.89), NPM1 (0.90), ORC1 (0.91), ORC6 (0.92), PAXIP1 (0.88), POLE (0.90), POLE2 (0.94), RAD51AP1 (0.92), RAD54L (0.94), RECQL4 (0.96), RNASEH2A (0.90), RUVBL1 (0.89), RUVBL2 (0.95), SMARCAD1 (0.92), SSRP1 (0.95), TOP1 (0.88), TRAIP (0.95), TRIM28 (0.92), WDHD1 (0.96), XRCC5 (0.97).